EMBL GEMs Cytophaga aurantiaca DSM 3654: Fatty acid synthesis
Organism: Cytophaga aurantiaca DSM 3654
3 reactions and 2 genes.
The model file names no subsystems; reactions are grouped by the subsystem or pathway that their identifiers have in BiGG, VMH, KEGG or MetaCyc, so a group may be only a fragment of its pathway.

1. B-ketoacyl synthetase (octadecanoate), EC 2.3.1.41
   Acetyl-CoA + 23 H+ + 8 Malonyl-CoA + 16 NADPH => 8 CO2 + 9 CoA + 7 H2O + 16 NADP+ + Octadecanoate (n-C18:0)  (cytosol)
   Genes: WP_018342177.1 and WP_018343219.1

2. B-ketoacyl synthetase (n-C18:1)
   Acetyl-CoA + 22 H+ + 8 Malonyl-CoA + 15 NADPH => 8 CO2 + 9 CoA + 7 H2O + 15 NADP+ + Octadecenoate (n-C18:1)  (cytosol)
   Genes: WP_018342177.1 and WP_018343219.1

3. B-ketoacyl synthetase (n-C16:1)
   Acetyl-CoA + 19 H+ + 7 Malonyl-CoA + 13 NADPH => 7 CO2 + 8 CoA + 6 H2O + Hexadecenoate (n-C16:1) + 13 NADP+  (cytosol)
   Genes: WP_018342177.1 and WP_018343219.1

Genes: WP_018342177.1, WP_018343219.1